One subsystem of EMBL GEMs Treponema brennaborense DSM 12168, a genome-scale metabolic model of Treponema brennaborense DSM 12168: 3 reactions and 2 genes.
The model file names no subsystems; reactions are grouped by the subsystem or pathway that their identifiers have in BiGG, VMH, KEGG or MetaCyc, so a group may be only a fragment of its pathway.

reaction | equation | compartment | EC | gene rule | PMID
Dihydroneopterin aldolase | Dihydroneopterin → Glycolaldehyde + 2 Amino 4 hydroxy 6 hydroxymethyl 7 8 dihydropteridine | cytosol | - | - | -
Dihydropteroate synthase | 4-Aminobenzoate + 2 Amino 4 hydroxy 6 hydroxymethyl 7 8 dihydropteridine → Dihydropteroate + H2O | cytosol | - | WP_013758299.1 or WP_013758852.1 | -
PABB | Chorismate + Ammonium → 4-amino-4-deoxychorismate + H2O | cytosol | 2.6.1.85 | - | -

Genes: WP_013758299.1, WP_013758852.1

Subsystem: Folate biosynthesis